Organism: Actinomadura graeca 32-07, genome GCF_019175365.1 (Actinomycetota); 2 of 17 orthologous groups of one pathway present.

- PsaC, Photosystem I reaction center iron-sulfur center subunit VII, PsaC (COG5703): AGRA3207_RS15915 (WP_231335410.1, 114 aa), AGRA3207_RS15930 (WP_231335413.1, 114 aa)
- Ycf3, Photosystem I assembly protein Ycf3, contains TPR repeats (COG5713): AGRA3207_RS37455 (WP_231332105.1, 1302 aa)
Not found in this genome: PsaA (COG5701), PsaB (COG5702), PsaD (COG5704), PsaE (COG5705), PsaF (COG5706), PsaI (COG5707), PsaJ (COG5708), PsaK (COG5709), PsaL (COG5710), PsaM (COG5711), Ycf4 (COG5712), Ycf37 (COG5714), Ycf33 (COG5715), LHCA5 (COG5743), PsaX (COG5745)

Pathway or system: Photosystem I.
